Organism: Bacteroides sp. 4_1_36
Category: Metabolite Pathway / Metabolic
Propagated by homology from SMP0001035

## Summary
Fatty acid oxidation is also known as beta-oxidation. Fatty acids are an important energy source because they are anhydrous and can be reduced. Fatty acids are good sources of energy as they yield more energy than carbohydrates. The fatty acid oxidation pathway degrades fatty acids into acetyl-CoA under anaerobic and aerobic conditions. Enzymes of this pathway can process short and long chain fatty acids. The first step in the pathway is the conversion of acyl-CoA to enoyl-CoA. The pathway continues in a cycle, each turn removing two carbon atoms from the input acyl-CoA to produce acetyl-CoA. Each turn also produces NADH.

## Reactions among these elements
1. Hexanoyl-CoA + Hydrogen Ion + an oxidized electron-transfer flavoprotein  => Reduced electron-transfer flavoprotein + (2E)-Hexenoyl-CoA

## Proteins
Aspartate--tRNA ligase

## Genes in the diagram
sppA, HMPREF1007_00606, ilvB, HMPREF1007_02517, aspS

## Compounds and other labels in the diagram
(2E)-Hexenoyl-CoA; 3-Hydroxyhexanoyl-CoA; 3-Oxohexanoyl-CoA; Acetyl-CoA; Adenosine monophosphate; Adenosine triphosphate; an oxidized electron-transfer flavoprotein ; Butyryl-CoA; Caproic acid; Coenzyme A; Fatty acid; Hexanoyl-CoA; Hydrogen Ion; NAD; NADH; Peptide; Reduced electron-transfer flavoprotein; Water

Pathway: Fatty Acid Oxidation (Hexanoate) (SMP0643868, PW684213)